UMP biosynthesis via salvage pathway in Chitinilyticum piscinae

Class: Pyrimidine metabolism. Proteins placed by automatic annotation (unreviewed entries).

Sub-pathway: UMP from uracil
Step 1 of 1: uracil phosphoribosyltransferase (EC 2.4.2.9). Genes: upp (INR99_15325, A0A8J7FM90)
  UMP + diphosphate = 5-phospho-alpha-D-ribose 1-diphosphate + uracil [RHEA:13017]
